Organism: Nelumbo nucifera
Source: SacredlotusCyc enzyme list, placed on PMN pathways by enzyme name (computationally predicted pathway/genome database)

Reaction steps:
1. campesterol => campest-4-en-3β-ol (EC 5.3.3.1)
   no enzyme is linked to this step in the database
2. campest-4-en-3β-ol + NAD+ => campest-4-en-3-one + NADH + H+ (EC 1.1.1.357)
   no enzyme is linked to this step in the database
3. H+ + campest-4-en-3-one + dioxygen + NADPH => (22α)-hydroxy-campest-4-en-3-one + H2O + NADP+ (EC 1.14.13)
   enzyme: campest-4-en-3-one hydroxylase, encoded by LOC104601879, LOC104595706, LOC104591542, LOC104608289
4. H+ + campesterol + dioxygen + NADPH => (22α)-hydroxy-campesterol + H2O + NADP+ (EC 1.14.13)
   enzyme: campesterol,NADPH:oxygen oxidoreductase, encoded by LOC104601879, LOC104595706, LOC104591542, LOC104608289
5. (22α)-hydroxy-campesterol + an oxidized electron carrier => (22α)-hydroxy-campest-4-en-3-one + a reduced two electron carrier (EC 1.1.99)
   no enzyme is linked to this step in the database
6. H+ + (22α)-hydroxy-campest-4-en-3-one + NADPH => (22S,24R)-22-hydroxy-5α-ergostan-3-one + NADP+ (EC 1.3.1)
   no enzyme is linked to this step in the database
   follows step 3
7. H+ + campest-4-en-3-one + NADPH => (5α)-campestan-3-one + NADP+ (EC 1.3.1)
   no enzyme is linked to this step in the database
   follows step 2
8. H+ + (5α)-campestan-3-one + dioxygen + NADPH => (22S,24R)-22-hydroxy-5α-ergostan-3-one + H2O + NADP+ (EC 1.14.13)
   no enzyme is linked to this step in the database
9. (22S,24R)-22-hydroxy-5α-ergostan-3-one + a reduced two electron carrier => 6-deoxocathasterone + an oxidized electron carrier (EC 1.1)
   no enzyme is linked to this step in the database
   follows step 6
10. (5α)-campestan-3-one + a reduced two electron carrier => campestanol + an oxidized electron carrier (EC 1.1)
   no enzyme is linked to this step in the database
   follows step 7
11. H+ + campestanol + dioxygen + NADPH => 6-deoxocathasterone + H2O + NADP+ (EC 1.14.13)
   enzyme: campestanol hydroxylase, encoded by LOC104601879, LOC104595706, LOC104591542, LOC104608289
12. 6-deoxocathasterone + dioxygen + a reduced two electron carrier => 6-deoxoteasterone + H2O + an oxidized electron carrier (EC 1.14.99)
   enzyme: 6-deoxocathasterone hydroxylase, encoded by LOC104601254, LOC104595015
   follows step 9
13. 6-deoxoteasterone + an oxidized electron carrier => 3-dehydro-6-deoxoteasterone + a reduced two electron carrier (EC 1.1)
   no enzyme is linked to this step in the database
14. (22S,24R)-22-hydroxy-5α-ergostan-3-one + dioxygen + NADPH + H+ => 3-dehydro-6-deoxoteasterone + NADP+ + H2O (EC 1.14.13.112)
   enzyme: (22S)-22-hydroxy-5alpha-campestan-3-one C-23 hydroxylase, encoded by LOC104586612, LOC104610557, LOC104595594
   follows step 6
15. H+ + (22α)-hydroxy-campest-4-en-3-one + NADPH + dioxygen => (22R,23R)-22,23-dihydroxy-campest-4-en-3-one + NADP+ + H2O (EC 1.14.13)
   enzyme: (22S)-22-hydroxy-campest-4-en-3-one C-23 hydroxylase, encoded by LOC104586612, LOC104610557, LOC104595594
   follows step 5
16. H+ + (22α)-hydroxy-campesterol + NADPH + dioxygen => (22R,23R)-22,23-dihydroxycampesterol + NADP+ + H2O (EC 1.14.13)
   enzyme: (22S)-22-hydroxy-campesterol C-23 hydroxylase, encoded by LOC104586612, LOC104610557, LOC104595594
   follows step 4
17. (22R,23R)-22,23-dihydroxycampesterol + an oxidized electron carrier => (22R,23R)-22,23-dihydroxy-campest-4-en-3-one + a reduced two electron carrier (EC 1.1.99)
   no enzyme is linked to this step in the database
18. (22R,23R)-22,23-dihydroxy-campest-4-en-3-one + a reduced two electron carrier => 3-dehydro-6-deoxoteasterone + an oxidized electron carrier (EC 1.1)
   no enzyme is linked to this step in the database
   follows step 15
19. 3-dehydro-6-deoxoteasterone + a reduced two electron carrier => 6-deoxotyphasterol + an oxidized electron carrier (EC 1.1)
   no enzyme is linked to this step in the database
   follows step 14, 13
20. a reduced two electron carrier + (22S,24R)-22-hydroxy-5α-ergostan-3-one => 3-epi-6-deoxocathasterone + an oxidized electron carrier (EC 1.1.99)
   no enzyme is linked to this step in the database
   follows step 6
21. H+ + 3-epi-6-deoxocathasterone + NADPH + dioxygen => 6-deoxotyphasterol + NADP+ + H2O (EC 1.14.13)
   enzyme: 3-epi-6-deoxocathasterone C-23 hydroxylase, encoded by LOC104586612, LOC104610557, LOC104595594

Genes (9): LOC104601879, LOC104595706, LOC104591542, LOC104608289, LOC104601254, LOC104595015, LOC104586612, LOC104610557, LOC104595594

The pathway described above is: brassinosteroid biosynthesis II

Identifier: PWY-2582
Synonyms: brassinosteroid biosynthesis - C-22 oxidation branch
Pathway class: Brassinosteroid Biosynthesis
Part of: superpathway of C28 brassinosteroid biosynthesis
Linked pathways: 6-deoxotyphasterol -> brassinosteroid biosynthesis I
Evidence in the reference record: experimental
References: PMID 10377996, 12376657, 17138693

Summary (from the reference record of this pathway):
Brassinosteroids are steroidal hormones that regulate the growth and development of plants. Brassinosteroids are C27, C28 and C29 steroids depending on their C-24 alkyl substituents. More than 50 free, naturally occurring brassinosteroids have been identified in plants, of which brassinolide (BL) is the most biologically active C28, and together with its C28 congeners, is distributed widely in the plant kingdom [PMID 15012241]. The biosynthesis pathway of brassinolide was initially elucidated using cultured Catharanthus roseus cells. Extensive metabolic studies suggested parallel-branched brassinolide pathways, namely the early and late C-6 oxidation pathways [PMID 14502988]. It has been proposed that the late C-6 oxidation pathway plays a predominant role in the light, whereas the early C-6 oxidation pathway is dominant in the dark (see brassinosteroid biosynthesis I) [PMID 10982435]. Recent studies suggest that there is a crosstalk between these parallel pathways, implying that they are not totally autonomous. The operation of an early C-22 oxidation branch of the brassinosteroid biosynthetic pathway has also been demonstrated [PMID 12376657]. The existence of this alternative biosynthesis branch has been postulated from the study of the Arabidopsis thaliana sax1 and det2 mutants. This novel bypass pathway is composed of C22-hydroxylated compounds. The sax1 phenotype could be rescued by application of synthetic 22α-hydroxy-campest-4-en-3-one and 22α-hydroxy-5α-campestan-3-one. These compounds have since been detected in planta [PMID 12376657, 11489171]. This C22α-hydroxy pathway seems to be active in the dark as, under those conditions, its compounds can also phenotypically restore dwf4 and det2 [PMID 10377996]. The Arabidopsis DWF4 which encodes a CYP90B1 monooxygenase was subsequently cloned. In vitro kinetic analysis showed that the Km value for campesterol was 9 times lower than that for campestanol, and that the catalytic efficiency (Kcat/Km) for campesterol was 325 times higher than that for campestanol [PMID 16460510]. In Arabidopsis seedlings, the concentration of campesterol was found to be 58 times higher than that of campestanol. Taken together it suggests that campesterol is the major substrate of CYP90B1 and that the C-22 hydroxylation branch is the main route of brassinosteroid biosynthesis in plants (at least in Arabidopsis) [PMID 16460510]. Additional shortcuts by C-23 hydroxylation have also been detected recently [PMID 17138693].
